Cobalamine/B12 biosynthesis in Candidatus Nitrosoglobus terrae TAO100

Genome GCF_002356115.1 (Gammaproteobacteria); 1 of 24 orthologous groups present.

- CysG, Uroporphyrinogen-III C-methyltransferase (COG0007; EC 2.1.1.107): TAO_RS04745 (WP_096526850.1, 466 aa)
  uroporphyrinogen III + 2 S-adenosyl-L-methionine = precorrin-2 + 2 S-adenosyl-L-homocysteine + H(+)
Not found in this genome: CobF (COG2243), CobJ (COG1010), CobM (COG2875), CobK (COG2099), CobL (COG2241), CobL (COG2242), CobH (COG2082), CobB (COG1797), CobN (COG1429), CobT2 (COG4547), BtuR (COG2109), PduO (COG2096), CobQ (COG1492), CbiB (COG1270), CobY (COG2266), CobU (COG2087), CobS (COG0368), CbiK (COG4822), SirB (COG2138), CbiG (COG2073), CbiD (COG1903), CobT (COG2038), CbiZ (COG1865)
